Virion - Human immunodeficiency virus - Bos taurus (cow)
KEGG pathway bta03260
Organism: Bos taurus (cow) (Eukaryotes > Animals > Mammals > Artiodactyla)
Genes are placed on KEGG's reference pathway by orthology. The organism may not use every step.
Class: Genetic Information Processing > Information processing in viruses

Genes:
* CCR5 (497017): C-C chemokine receptor type 5 [K04180]
* CXCR4 (281736): C-X-C chemokine receptor type 4 [K04189]
* CD4 (407098): T-cell surface glycoprotein CD4 precursor [K06454]
* CD209 (513266): CD209 antigen [K06563]
